Organism: Pisum sativum
Source: MapMan bin assignment (PLAZA 5.0)

Genes assigned to this bin (2):
- Psat2g010320
- Psat5g175920

MapMan bin: Cell cycle organisation > organelle division > plastid division > FtsZ prokaryotic-tubulin filaments > component FtsZ1
Identifier: 13.6.1.1.1
Parent bin: Cell cycle organisation > organelle division > plastid division > FtsZ prokaryotic-tubulin filaments
